L-threonine degradation via propanoate pathway in Allocoprococcus comes

Class: Amino-acid degradation. Proteins placed by automatic annotation (unreviewed entries).

Sub-pathway: propanoate from L-threonine
Step 1 of 4: threonine ammonia-lyase (EC 4.3.1.19). Genes: DWX03_03525 (A0A174JVR3)
  L-threonine = 2-oxobutanoate + NH4(+) [RHEA:22108]
